Organism: Beta vulgaris
Source: MapMan bin assignment (PLAZA 5.0)

Genes assigned to this bin (1):
- EL10Ac1g01697

MapMan bin: RNA processing > RNA modification > tRNA methylation > TRM9-TRM112 tRNA uridine-methyltransferase complex > component TRM9
Identifier: 16.5.7.4.1
Parent bin: RNA processing > RNA modification > tRNA methylation > TRM9-TRM112 tRNA uridine-methyltransferase complex
